# Protein homeostasis > proteolysis > serine-type peptidase activities > chloroplast Clp-type protease complex > proteolytic core component ClpP1/3-6

Organism: Punica granatum
Source: MapMan bin assignment (PLAZA 5.0)

Genes assigned to this bin (6):
- PGR004G2815
- PGR031G1526
- PGR042G1654
- PGR083G1125
- PGR111G0023
- PGR142G2271

Identifier: 19.4.2.9.1
Parent bin: Protein homeostasis > proteolysis > serine-type peptidase activities > chloroplast Clp-type protease complex
